Organism: Kaistia hirudinis. Proteins placed by automatic annotation (unreviewed entries).

Sub-pathway: nicotinate D-ribonucleotide from nicotinate
Step 1 of 1: nicotinate phosphoribosyltransferase (EC 6.3.4.21). Genes: pncB (GGR25_004927, A0A840AXS7)
  5-phospho-alpha-D-ribose 1-diphosphate + nicotinate + ATP + H2O = nicotinate beta-D-ribonucleotide + ADP + phosphate + diphosphate [RHEA:36163]

Sub-pathway: deamido-NAD(+) from nicotinate D-ribonucleotide
Step 1 of 1: nicotinate-nucleotide adenylyltransferase (EC 2.7.7.18). Genes: nadD (GGR25_002537, A0A840AR06)
  nicotinate beta-D-ribonucleotide + ATP + H(+) = deamido-NAD(+) + diphosphate [RHEA:22860]

Sub-pathway: NAD(+) from deamido-NAD(+) (L-Gln route)
Step 1 of 1: NAD(+) synthase (glutamine-hydrolyzing) (EC 6.3.5.1). Genes: nadE (GGR25_001382, A0A840AM53)
  deamido-NAD(+) + L-glutamine + ATP + H2O = L-glutamate + AMP + diphosphate + NAD(+) + H(+) [RHEA:24384]

Pathway: NAD(+) biosynthesis (cofactor biosynthesis) in Kaistia hirudinis.
